One subsystem of AGORA2 Campylobacter fetus subsp venerealis NCTC 10354, a genome-scale metabolic model of Campylobacter fetus subsp venerealis NCTC 10354, version 2.01: 23 reactions and 15 genes.

1. alcophosphamide:NAD+ oxidoreductase
   Aldophosphamide + H+ + NADH <=> Alcophosphamide + NAD+  (cytosol)
   Genes: GZ985_RS01120

2. 2-carboxybenzaldehyde dehydrogenase
   H2O + NAD+ + o-Formylbenzoic acid <=> 2 H+ + NADH + Phthalate  (cytosol)
   Genes: CFV354_RS07880 or WP_002850422.1

3. Acetyl-CoA:chloramphenicol O3-acetyltransferase
   Acetyl-CoA + Chloramphenicol <=> Chloramphenicol 3-acetate + CoA  (cytosol)
   Genes: CFV354_RS03445 or metX

4. cis-3-Chloro-2-propene-1-ol:NAD+ oxidoreductase
   cis-3-Chloro-2-propene-1-ol + NAD+ <=> cis-3-Chloroallyl aldehyde + H+ + NADH  (cytosol)
   Genes: GZ985_RS01120

5. 5-deoxy-5-fluorocytidine aminohydrolase
   5-Deoxy-5-fluorocytidine + H2O + H+ <=> 5-Deoxy-5-fluorouridine + Ammonium  (cytosol)
   Genes: CFV354_RS06150

6. formaldehyde:NAD+ oxidoreductase (mycothiol-formylating)
   formaldehyde + Mycothiol + NAD+ <=> H+ + NADH + S-Formylmycothiol  (cytosol)
   Genes: CFV354_RS07880 or WP_002850422.1

7. ATP:5-fluorodeoxyuridine 5-phosphotransferase
   5-Fluorodeoxyuridine + ATP <=> 5-Fluorodeoxyuridine monophosphate + ADP  (cytosol)
   Genes: WP_002850694.1

8. 5-fluorouridine monophosphate:diphosphate phospho-alpha-D-ribosyl-transferase
   5-Fluorouracil + H+ + 5-Phospho-alpha-D-ribose 1-diphosphate <=> 5-Fluorouridine monophosphate + Diphosphate  (cytosol)
   Genes: purF or CFV354_RS01800

9. ATP:guanidinoethyyl-methyl-phosphate phosphotransferase
   ATP + Guanidinoethyl methyl phosphate <=> ADP + H+ + N-Phosphoguanidinoethyl methyl phosphate  (cytosol)
   Genes: CFV354_RS04685

10. Trichloroethanol:NAD+ Oxidoreductase, EC 1.1.1.1
   Chloral Hydrate + H+ + NADH => Trichloroethanol + H2O + NAD+  (cytosol)
   Genes: GZ985_RS01120

11. 4-Hydroxymethylsalicylaldehyde: NAD+ Oxidoreductase
   2-Hydroxy-4-hydroxymethyl-benzaldehyde + H2O + NAD+ <=> 4-Hydroxymethylsalicylate + 2 H+ + NADH  (cytosol)
   Genes: CFV354_RS07880 or WP_002850422.1

12. 1-Hydroxy-2-naphthaldehyde: NAD+ Oxidoreductase
   1-Hydroxy-2-naphthaldehyde + H2O + NAD+ <=> 1-Hydroxy-2-naphthoate + 2 H+ + NADH  (cytosol)
   Genes: WP_002850422.1 or CFV354_RS07880

13. 4-hydroxy-5-phenyltetrahydro-1,3-oxazin-2-one:NAD+ oxidoreductase
   4-Hydroxy-5-phenyltetrahydro-1,3-oxazin-2-one + NAD+ <=> 5-Phenyl-1,3-oxazinane-2,4-dione + H+ + NADH  (cytosol)
   Genes: GZ985_RS01120

14. ATP:5-methyldeoxycytidine-5-phosphate phosphotransferase
   ATP + Deoxy-5-methylcytidylate <=> 5-Methyldeoxycytidine diphosphate + ADP  (cytosol)
   Genes: pyrH

15. 3-Methylsalicylaldehyde: NAD+ Oxidoreductase
   H2O + 2-Hydroxy-3-methylbenzaldehyde + NAD+ <=> 3-Methylsalicylate + 2 H+ + NADH  (cytosol)
   Genes: CFV354_RS07880 or WP_002850422.1

16. 1-Naphthaldehyde: NAD+ Oxidoreductase
   1-Naphthaldehyde + H2O + NAD+ <=> alpha-Naphthoic acid + 2 H+ + NADH  (cytosol)
   Genes: WP_002850422.1 or CFV354_RS07880

17. 2-Naphthaldehyde: NAD+ Oxidoreductase
   2-Naphthaldehyde + H2O + NAD+ <=> beta-Naphthoic acid + 2 H+ + NADH  (cytosol)
   Genes: WP_002850422.1 or CFV354_RS07880

18. NADH:4-nitroquinoline-N-oxide oxidoreductase
   4-Nitroquinoline 1-oxide + 2 H+ + 2 NADH <=> 4-Hydroxyaminoquinoline N-oxide + H2O + 2 NAD+  (cytosol)
   Genes: CFV354_RS02495

19. NADPH:4-nitroquinoline-N-oxide oxidoreductase
   4-Nitroquinoline 1-oxide + 2 H+ + 2 NADPH <=> 4-Hydroxyaminoquinoline N-oxide + H2O + 2 NADP+  (cytosol)
   Genes: CFV354_RS02495

20. 2-phenyl-1,3-propanediol monocarbamate:NAD+ oxidoreductase
   2-Phenyl-1,3-propanediol monocarbamate + NAD+ <=> 3-Carbamoyl-2-phenylpropionaldehyde + H+ + NADH  (cytosol)
   Genes: GZ985_RS01120

21. trans-3-Chloro-2-propene-1-ol:NAD+ oxidoreductase
   NAD+ + trans-3-Chloro-2-propene-1-ol <=> H+ + NADH + trans-3-Chloroallyl aldehyde  (cytosol)
   Genes: GZ985_RS01120

22. 6-thioinosine 5-monophosphate:NAD+ oxidoreductase
   6-Thioinosine 5-monophosphate + H2O + NAD+ <=> 6-Thioxanthine 5-monophosphate + H+ + NADH  (cytosol)
   Genes: guaB

23. ATP:viomycin O-phosphotransferase
   ATP + Viomycin <=> ADP + H+ + O-Phosphoviomycin  (cytosol)
   Genes: GZ985_RS08465 or CFV354_RS09225

Subsystem: Xenobiotics metabolism